MapMan bin: Protein modification > phosphorylation > bifunctional protein kinase and mRNA endoribonuclease (IRE)
Species: Hordeum vulgare
Database: MapMan bin assignment (PLAZA 5.0)
Identifier: 18.4.12
Parent bin: Protein modification > phosphorylation

Genes assigned to this bin (1):
- Horvu_MOREX_6H01G559700
